Organism: Phyllobacterium bourgognense. Proteins placed by automatic annotation (unreviewed entries).

Sub-pathway: D-ribose 5-phosphate from D-ribulose 5-phosphate (non-oxidative stage)
Step 1 of 1: ribose-5-phosphate isomerase (EC 5.3.1.6). Genes: rpiA (C7476_102281, A0A368Z1K5)
  aldehydo-D-ribose 5-phosphate = D-ribulose 5-phosphate [RHEA:14657]

Sub-pathway: D-glyceraldehyde 3-phosphate and beta-D-fructose 6-phosphate from D-ribose 5-phosphate and D-xylulose 5-phosphate (non-oxidative stage)
Step 2 of 3: transaldolase (EC 2.2.1.2). Genes: tal (C7476_11411, A0A368YMZ9)
  D-sedoheptulose 7-phosphate + D-glyceraldehyde 3-phosphate = D-erythrose 4-phosphate + beta-D-fructose 6-phosphate [RHEA:17053]

Sub-pathway: D-ribulose 5-phosphate from D-glucose 6-phosphate (oxidative stage)
Step 1 of 3: glucose-6-phosphate dehydrogenase (NADP(+)) (EC 1.1.1.49); glucose-6-phosphate dehydrogenase [NAD(P)(+)] (EC 1.1.1.363). Genes: zwf (C7476_101457, A0A368Z6V1)
  D-glucose 6-phosphate + NADP(+) = 6-phospho-D-glucono-1,5-lactone + NADPH + H(+) [RHEA:15841]
Step 2 of 3: 6-phosphogluconolactonase (EC 3.1.1.31). Genes: pgl (C7476_101456, A0A368Z7C5)
  6-phospho-D-glucono-1,5-lactone + H2O = 6-phospho-D-gluconate + H(+) [RHEA:12556]
Step 3 of 3: phosphogluconate dehydrogenase (NADP(+)-dependent, decarboxylating) (EC 1.1.1.44). Genes: C7476_10658 (A0A368YUS5)
  6-phospho-D-gluconate + NADP(+) = D-ribulose 5-phosphate + CO2 + NADPH [RHEA:10116]

Not placed at a step:
Other members. Genes: C7476_1067 (A0A368YTR8)

Pathway: pentose phosphate pathway (carbohydrate degradation) in Phyllobacterium bourgognense.
